A KEGG organism pathway
Organism: Pseudomonas yamanorum (Prokaryotes > Bacteria > other Gammaproteobacteria > Pseudomonas)
Derived from the reference map by orthology, which does not show that the pathway is active here.

## Reactions
  Phosphonoacetaldehyde => Acetaldehyde. Phosphonoacetaldehyde + H2O <=> Acetaldehyde + Orthophosphate (R00747, EC 3.11.1.1). Catalysed by phosphonoacetaldehyde hydrolase: AK972_1877, AK972_4886.
  Methylphosphonate => alpha-D-Ribose 1-methylphosphonate 5-triphosphate. ATP + Methylphosphonate <=> alpha-D-Ribose 1-methylphosphonate 5-triphosphate + Adenine (R10185, EC 2.7.8.37). Catalysed by alpha-D-ribose 1-methylphosphonate 5-triphosphate synthase subunit PhnL: AK972_1539; alpha-D-ribose 1-methylphosphonate 5-triphosphate synthase subunit PhnI: AK972_1536; alpha-D-ribose 1-methylphosphonate 5-triphosphate synthase subunit PhnH: AK972_1535; alpha-D-ribose 1-methylphosphonate 5-triphosphate synthase subunit PhnG: AK972_1534.
  alpha-D-Ribose 1-methylphosphonate 5-triphosphate => alpha-D-Ribose 1-methylphosphonate 5-phosphate. alpha-D-Ribose 1-methylphosphonate 5-triphosphate + H2O <=> alpha-D-Ribose 1-methylphosphonate 5-phosphate + Diphosphate (R10186, EC 3.6.1.63). Catalysed by alpha-D-ribose 1-methylphosphonate 5-triphosphate diphosphatase: AK972_1540.
  alpha-D-Ribose 1-methylphosphonate 5-phosphate => Methane + alpha-D-Ribose 1,2-cyclic phosphate 5-phosphate. alpha-D-Ribose 1-methylphosphonate 5-phosphate + S-Adenosyl-L-methionine + Reduced acceptor <=> alpha-D-Ribose 1,2-cyclic phosphate 5-phosphate + Methane + L-Methionine + 5'-Deoxyadenosine + Acceptor (R10204, EC 4.7.1.1). Catalysed by alpha-D-ribose 1-methylphosphonate 5-phosphate C-P lyase: AK972_1537.
  alpha-D-Ribose 1,2-cyclic phosphate 5-phosphate => D-Ribose 1,5-bisphosphate. alpha-D-Ribose 1,2-cyclic phosphate 5-phosphate + H2O <=> D-Ribose 1,5-bisphosphate (R10205, EC 3.1.4.55). Catalysed by phosphoribosyl 1,2-cyclic phosphate phosphodiesterase: AK972_1542.
  2-Aminoethylphosphonate => Phosphonoacetaldehyde. 2-Aminoethylphosphonate + Pyruvate <=> Phosphonoacetaldehyde + L-Alanine (R04152, EC 2.6.1.37). Catalysed by 2-aminoethylphosphonate-pyruvate transaminase: AK972_1878.
  N-Monomethyl-2-aminoethylphosphonate => Phosphonoacetaldehyde. N-Monomethyl-2-aminoethylphosphonate + Oxygen + H2O <=> Phosphonoacetaldehyde + Methylamine + Hydrogen peroxide (R13384, EC 1.5.3.27). Catalysed by 2-(methylaminoethyl)phosphonate oxidase: AK972_0123.
  (2-Amino-1-hydroxyethyl)phosphonate => Glycine. (2-Amino-1-hydroxyethyl)phosphonate + Oxygen <=> Glycine + Orthophosphate (R10722, EC 1.13.11.78). Catalysed by 2-amino-1-hydroxyethylphosphonate dioxygenase (glycine-forming): AK972_0124.
  2-Aminoethylphosphonate => Phosphonoacetaldehyde. 2-Aminoethylphosphonate + Oxygen + H2O <=> Phosphonoacetaldehyde + Ammonia + Hydrogen peroxide (R13389, EC 1.5.3.27). Catalysed by 2-(methylaminoethyl)phosphonate oxidase: AK972_0123.

## Compounds on the reference map, across all species
Pyruvate; Acetate; Glycine; Formate; Phosphoenolpyruvate; Acetaldehyde; D-Ribose 5-phosphate; D-Ribose 1,5-bisphosphate; Methane; 3-Phosphonopyruvate; Phosphonoacetaldehyde; 2-Aminoethylphosphonate; L-Phosphinothricin; 2-Amino-3-phosphonopropanoate; CMP-2-aminoethylphosphonate; CMP-N-trimethyl-2-aminoethylphosphonate; Diacylglyceryl-2-aminoethylphosphonate; Diacylglyceryl-N-trimethyl-2-aminoethylphosphonate; Lipophosphonoglycan; (2-Amino-1-hydroxyethyl)phosphonate; N-Monomethyl-2-aminoethylphosphonate; N-Dimethyl-2-aminoethylphosphonate; Ceramide 2-aminoethylphosphonate; Phosphonoacetate; Ciliatocholate; 1-Carboxyvinyl carboxyphosphonate; 3-(Hydrohydroxyphosphoryl)pyruvate; 2-Hydroxyethylphosphonate; Hydroxymethylphosphonate; Phosphonoformate; Bialaphos; N-Trimethyl-2-aminoethylphosphonate; Rhizocticin B; 2-Oxo-4-phosphonobutanoate; FR 900098; Formylphosphonate; Rhizocticin A; Phosphonoformyl-CMP; 2-Phosphinomethylmalate; Deamino-alpha-keto-demethylphosphinothricin; N-Acetyldemethylphosphinothricin; N-Acetyldemethylphosphinothricin tripeptide; N-Acetylbialaphos; N-Acetylphosphinothricin; Rhizocticin C; Rhizocticin D; Demethylphosphinothricin; Methylphosphonate; alpha-D-Ribose 1-methylphosphonate 5-triphosphate; alpha-D-Ribose 1-methylphosphonate 5-phosphate; alpha-D-Ribose 1,2-cyclic phosphate 5-phosphate; D-Ribose 2,5-bisphosphate; 3-Phosphinomethylmalate; 2-Acetamidoethylphosphonate; N-Ethylacetamide; (R)-2-(Phosphonomethyl)malate; (1R)-(2-Amino-1-hydroxyethyl)phosphonate

The pathway described above: Phosphonate and phosphinate metabolism - Pseudomonas yamanorum
KEGG pathway pym00440
Class: Metabolism > Metabolism of other amino acids

Natural products containing carbon-phosphorous bonds, so-called C-P compounds, are derivatives of phosphonate and phosphinate with substitution of alkyl group for hydrogen of phosphorus-hydrogen bonds. C-P compounds have been found in many organisms, but only protists and bacteria, mostly Actinobacteria, have biosynthetic capacity. A common reaction in the biosynthetic pathway is C-P bond forming reaction from phosphoenolpyruvate (PEP) to phosphonopyruvate (PnPy) catalyzed by PEP phosphomutase. 2-Aminoethylphosphonate (AEP) is the most abundant C-P compound in the natural world. AEP derivatives include phosphonoprotein, phosphonoglycan, and phosphonolipid. Other known C-P compounds are bioactive substances used in medicine (antibiotics) and agriculture (herbicide) such as fosfomycin, FR-33289, rhizocticin, and bialaphos.

## Related pathways
  Glycolysis / Gluconeogenesis; Pentose phosphate pathway; Glycine, serine and threonine metabolism
